Membrane Lipid Metabolism in Bacillus kribbensis DSM 17871
Subsystem of EMBL GEMs Bacillus kribbensis DSM 17871, a genome-scale metabolic model of Bacillus kribbensis DSM 17871. It holds 49 reactions and 27 genes.
The model file names no subsystems; reactions are grouped by the subsystem or pathway that their identifiers have in BiGG, VMH, KEGG or MetaCyc, so a group may be only a fragment of its pathway.

- Butanoyl-CoA + FAD ⇌ Crotonoyl-CoA + FADH2 in the cytosol. Acyl-CoA dehydrogenase (butanoyl-CoA) (EC 1.3.99.3), encoded by WP_026691897.1 or WP_051348397.1.
- (S)-3-Hydroxybutanoyl-CoA ⇌ Crotonoyl-CoA + H2O in the cytosol. 3-hydroxyacyl-CoA dehydratase (3-hydroxybutanoyl-CoA) (EC 4.2.1.55), encoded by WP_026691822.1 or WP_026695728.1 or WP_035324088.1.
- FAD + Hexanoyl-CoA (n-C6:0CoA) ⇌ FADH2 + Trans-Hex-2-enoyl-CoA in the cytosol. Acyl-CoA dehydrogenase (hexanoyl-CoA) (EC 1.3.99.3), encoded by WP_026691897.1 or WP_051348397.1.
- (S)-3-Hydroxyhexanoyl-CoA ⇌ H2O + Trans-Hex-2-enoyl-CoA in the cytosol. 3-hydroxyacyl-CoA dehydratase (3-hydroxyhexanoyl-CoA) (EC 4.2.1.74), encoded by WP_026691822.1 or WP_026693717.1 or WP_026695728.1 or WP_026695780.1 or WP_035324088.1.
- FAD + Octanoyl-CoA (n-C8:0CoA) ⇌ FADH2 + Trans-Oct-2-enoyl-CoA in the cytosol. Acyl-CoA dehydrogenase (octanoyl-CoA) (EC 1.3.99.3), encoded by WP_026691897.1 or WP_051348397.1.
- (S)-3-Hydroxyoctanoyl-CoA ⇌ H2O + Trans-Oct-2-enoyl-CoA in the cytosol. 3-hydroxyacyl-CoA dehydratase (3-hydroxyoctanoyl-CoA) (EC 4.2.1.74), encoded by WP_026691822.1 or WP_026693717.1 or WP_026695728.1 or WP_026695780.1 or WP_035324088.1.
- Dodecanoyl-CoA (n-C12:0CoA) + FAD → Trans-Dodec-2-enoyl-CoA + FADH2 in the cytosol. Acyl-CoA dehydrogenase (dodecanoyl-CoA) (EC 1.3.99.3), encoded by WP_026691897.1 or WP_051348397.1.
- (S)-3-Hydroxydodecanoyl-CoA ⇌ Trans-Dodec-2-enoyl-CoA + H2O in the cytosol. 3-hydroxyacyl-CoA dehydratase (3-hydroxydodecanoyl-CoA) (EC 4.2.1.74), encoded by WP_026691822.1 or WP_026695728.1 or WP_035324088.1.
- FAD + Tetradecanoyl-CoA (n-C14:0CoA) ⇌ FADH2 + Trans-Tetradec-2-enoyl-CoA in the cytosol. Acyl-CoA dehydrogenase (tetradecanoyl-CoA) (EC 1.3.99.3), encoded by WP_026691897.1 or WP_051348397.1.
- Tetradecenoyl-CoA (n-C14:1CoA) ⇌ Trans-Tetradec-2-enoyl-CoA in the cytosol. 3-cis-2-trans-enoyl-CoA isomerase (EC 5.3.3.8), encoded by WP_026691822.1 or WP_026695198.1 or WP_026695728.1 or WP_035324088.1.
- (S)-3-Hydroxytetradecanoyl-CoA ⇌ H2O + Trans-Tetradec-2-enoyl-CoA in the cytosol. 3-hydroxyacyl-CoA dehydratase (3-hydroxytetradecanoyl-CoA) (EC 4.2.1.74), encoded by WP_026691822.1 or WP_026693717.1 or WP_026695728.1 or WP_026695780.1 or WP_035324088.1.
- FAD + Stearoyl-CoA (n-C18:0CoA) ⇌ FADH2 + Trans-Octadec-2-enoyl-CoA in the cytosol. Acyl-CoA dehydrogenase (octadecanoyl-CoA), encoded by WP_026691897.1 or WP_051348397.1.
- Octadecenoyl-CoA (n-C18:1CoA) ⇌ Trans-Octadec-2-enoyl-CoA in the cytosol. 3-cis-2-trans-enoyl-CoA isomerase (EC 5.3.3.8), encoded by WP_026691822.1 or WP_026695198.1 or WP_026695728.1 or WP_035324088.1.
- (S)-3-Hydroxyoctadecanoyl-CoA ⇌ H2O + Trans-Octadec-2-enoyl-CoA in the cytosol. 3-hydroxyacyl-CoA dehydratase (3-hydroxyoctadecanoyl-CoA) (EC 4.2.1.134), encoded by WP_026691822.1 or WP_026695728.1 or WP_035324088.1.
- Hexadecenoyl-CoA (n-C16:1CoA) ⇌ Trans-Hexadec-2-enoyl-CoA in the cytosol. 3-cis-2-trans-enoyl-CoA isomerase (EC 5.3.3.8), encoded by WP_026691822.1 or WP_026695198.1 or WP_026695728.1 or WP_035324088.1.
- FAD + Palmitoyl-CoA (n-C16:0CoA) ⇌ FADH2 + Trans-Hexadec-2-enoyl-CoA in the cytosol. Acyl-CoA dehydrogenase (hexadecanoyl-CoA) (EC 1.3.99.3), encoded by WP_026691897.1 or WP_051348397.1.
- (S)-3-Hydroxyhexadecanoyl-CoA ⇌ H2O + Trans-Hexadec-2-enoyl-CoA in the cytosol. 3-hydroxyacyl-CoA dehydratase (3-hydroxyhexadecanoyl-CoA) (EC 4.2.1.74), encoded by WP_026691822.1 or WP_026693717.1 or WP_026695728.1 or WP_026695780.1 or WP_035324088.1.
- 2 Acetyl-CoA ⇌ Acetoacetyl-CoA + CoA in the cytosol. Acetyl-CoA C-acetyltransferase (EC 2.3.1.9), encoded by WP_026693159.1 or WP_026694316.1 or WP_026695965.1 or WP_051348403.1.
- Acetoacetyl-CoA + H+ + NADH ⇌ (S)-3-Hydroxybutanoyl-CoA + NAD+ in the cytosol. 3-hydroxyacyl-CoA dehydrogenase (acetoacetyl-CoA) (EC 1.1.1.35), encoded by WP_026693158.1 or WP_035324172.1 or WP_051348404.1.
- (S)-3-Hydroxybutanoyl-CoA + NAD+ → Acetoacetyl-CoA + H+ + NADH in the cytosol. 3-hydroxyacyl-CoA dehydrogenase (acetoacetyl-CoA) (EC 1.1.1.35), encoded by WP_026695198.1 or WP_051348623.1.
- Acetyl-CoA + Butanoyl-CoA ⇌ 3-Oxohexanoyl-CoA + CoA in the cytosol. Acetyl-CoA C-acyltransferase (butanoyl-CoA) (r) (EC 2.3.1.9), encoded by WP_026694316.1 or WP_026694573.1 or WP_051348403.1.
- 3-Oxohexanoyl-CoA + H+ + NADH ⇌ (S)-3-Hydroxyhexanoyl-CoA + NAD+ in the cytosol. 3-hydroxyacyl-CoA dehydrogenase (3-oxohexanoyl-CoA) (EC 1.1.1.35), encoded by WP_026693158.1 or WP_026694572.1 or WP_035324172.1 or WP_051348404.1.
- (S)-3-Hydroxyhexanoyl-CoA + NAD+ → 3-Oxohexanoyl-CoA + H+ + NADH in the cytosol. 3-hydroxyacyl-CoA dehydrogenase (3-oxohexanoyl-CoA) (EC 1.1.1.35), encoded by WP_026695198.1 or WP_051348623.1.
- Acetyl-CoA + Hexanoyl-CoA (n-C6:0CoA) ⇌ 3-Oxooctanoyl-CoA + CoA in the cytosol. Acetyl-CoA C-acyltransferase (hexanoyl-CoA) (r) (EC 2.3.1.9), encoded by WP_026694316.1 or WP_026694573.1 or WP_051348403.1.
- 3-Oxooctanoyl-CoA + H+ + NADH ⇌ (S)-3-Hydroxyoctanoyl-CoA + NAD+ in the cytosol. 3-hydroxyacyl-CoA dehydrogenase (3-oxooctanoyl-CoA) (EC 1.1.1.35), encoded by WP_026693158.1 or WP_026694572.1 or WP_035324172.1 or WP_051348404.1.
- (S)-3-Hydroxyoctanoyl-CoA + NAD+ → 3-Oxooctanoyl-CoA + H+ + NADH in the cytosol. 3-hydroxyacyl-CoA dehydrogenase (3-oxooctanoyl-CoA) (EC 1.1.1.35), encoded by WP_026695198.1 or WP_051348623.1.
- Acetyl-CoA + Octanoyl-CoA (n-C8:0CoA) ⇌ 3-Oxodecanoyl-CoA + CoA in the cytosol. Acetyl-CoA C-acyltransferase (octanoyl-CoA) (r) (EC 2.3.1.9), encoded by WP_026694316.1 or WP_026694573.1 or WP_051348403.1.
- 3-Oxodecanoyl-CoA + H+ + NADH ⇌ (S)-3-Hydroxydecanoyl-CoA + NAD+ in the cytosol. 3-hydroxyacyl-CoA dehydrogenase (3-oxodecanoyl-CoA) (EC 1.1.1.35), encoded by WP_026693158.1 or WP_026694572.1 or WP_035324172.1 or WP_051348404.1.
- (S)-3-Hydroxydecanoyl-CoA ⇌ Trans-Dec-2-enoyl-CoA + H2O in the cytosol. 3-hydroxyacyl-CoA dehydratase (3-hydroxydecanoyl-CoA) (EC 4.2.1.74), encoded by WP_026691822.1 or WP_026693717.1 or WP_026695728.1 or WP_026695780.1 or WP_035324088.1.
- Decanoyl-CoA (n-C10:0CoA) + FAD ⇌ Trans-Dec-2-enoyl-CoA + FADH2 in the cytosol. Acyl-CoA dehydrogenase (decanoyl-CoA) (EC 1.3.99.3), encoded by WP_026691897.1 or WP_051348397.1.
- (S)-3-Hydroxydecanoyl-CoA + NAD+ → 3-Oxodecanoyl-CoA + H+ + NADH in the cytosol. 3-hydroxyacyl-CoA dehydrogenase (3-oxodecanoyl-CoA) (EC 1.1.1.35), encoded by WP_026695198.1 or WP_051348623.1.
- 3-Oxododecanoyl-CoA + CoA → Acetyl-CoA + Decanoyl-CoA (n-C10:0CoA) in the cytosol. Acetyl-CoA C-acyltransferase (decanoyl-CoA) (r) (EC 2.3.1.9), encoded by WP_026694316.1 or WP_051348403.1.
- Acetyl-CoA + Dodecanoyl-CoA (n-C12:0CoA) ⇌ 3-Oxotetradecanoyl-CoA + CoA in the cytosol. Acetyl-CoA C-acyltransferase (dodecanoyl-CoA) (r) (EC 2.3.1.9), encoded by WP_026694316.1 or WP_051348403.1.
- 3-Oxotetradecanoyl-CoA + H+ + NADH ⇌ (S)-3-Hydroxytetradecanoyl-CoA + NAD+ in the cytosol. 3-hydroxyacyl-CoA dehydrogenase (3-oxotetradecanoyl-CoA) (EC 1.1.1.35), encoded by WP_026693158.1 or WP_026694572.1 or WP_035324172.1 or WP_051348404.1.
- (S)-3-Hydroxytetradecanoyl-CoA + NAD+ → 3-Oxotetradecanoyl-CoA + H+ + NADH in the cytosol. 3-hydroxyacyl-CoA dehydrogenase (3-oxotetradecanoyl-CoA) (EC 1.1.1.35), encoded by WP_026695198.1 or WP_051348623.1.
- Acetyl-CoA + Tetradecanoyl-CoA (n-C14:0CoA) ⇌ 3-Oxohexadecanoyl-CoA + CoA in the cytosol. Acetyl-CoA C-acyltransferase (tetradecanoyl-CoA) (r) (EC 2.3.1.9), encoded by WP_026694316.1 or WP_026694573.1 or WP_051348403.1.
- 3-Oxohexadecanoyl-CoA + H+ + NADH ⇌ (S)-3-Hydroxyhexadecanoyl-CoA + NAD+ in the cytosol. 3-hydroxyacyl-CoA dehydrogenase (3-oxohexadecanoyl-CoA) (EC 1.1.1.35), encoded by WP_026693158.1 or WP_026694572.1 or WP_035324172.1 or WP_051348404.1.
- (S)-3-Hydroxyhexadecanoyl-CoA + NAD+ → 3-Oxohexadecanoyl-CoA + H+ + NADH in the cytosol. 3-hydroxyacyl-CoA dehydrogenase (3-oxohexadecanoyl-CoA) (EC 1.1.1.35), encoded by WP_026695198.1 or WP_051348623.1.
- 3-Oxooctadecanoyl-CoA + CoA ⇌ Acetyl-CoA + Palmitoyl-CoA (n-C16:0CoA) in the cytosol. Acetyl-CoA acyltransferase (hexadecanoyl-CoA), (r), encoded by WP_026694316.1 or WP_051348403.1.
- Acetyl-CoA + ATP + Bicarbonate → ADP + H+ + Malonyl-CoA + Phosphate in the cytosol. Acetyl-CoA carboxylase (EC 6.4.1.2), encoded by (WP_026694710.1 and WP_026695782.1) or (WP_026693672.1 and WP_026693673.1 and WP_026694680.1 and WP_026694849.1 and WP_081415946.1).
- Acyl carrier protein + Malonyl-CoA ⇌ CoA + Malonyl-[acyl-carrier protein] in the cytosol. Malonyl-CoA-ACP transacylase (EC 2.3.1.86), no gene assigned.
- Acetyl-ACP + H+ + Malonyl-[acyl-carrier protein] → Acyl carrier protein + Acetoacetyl-ACP + CO2 in the cytosol. Beta-ketoacyl-ACP synthase (EC 2.3.1.86), encoded by WP_026694875.1 or WP_026695424.1.
- Acyl carrier protein + Acetyl-CoA ⇌ Acetyl-ACP + CoA in the cytosol. Acetyl-CoA ACP transacylase (EC 2.3.1.86), encoded by WP_026694875.1 or WP_026695424.1.
- Acetyl-CoA + H+ + Malonyl-[acyl-carrier protein] → Acetoacetyl-ACP + CO2 + CoA in the cytosol. Beta-ketoacyl-ACP synthase (2) (EC 2.3.1.180), encoded by WP_026694875.1 or WP_026695424.1.
- H+ + Malonyl-[acyl-carrier protein] → Acetyl-ACP + CO2 in the cytosol. Malonyl-ACP decarboxylase (EC 4.1.1.87), encoded by WP_026694875.1 or WP_026695424.1.
- 3-Oxododecanoyl-CoA + H+ + NADH ⇌ (S)-3-Hydroxydodecanoyl-CoA + NAD+ in the cytosol. 3-hydroxyacyl-CoA dehydrogenase (3-oxododecanoyl-CoA) (EC 1.1.1.35), encoded by WP_026693158.1 or WP_026694572.1 or WP_035324172.1 or WP_051348404.1.
- (S)-3-Hydroxydodecanoyl-CoA + NAD+ → 3-Oxododecanoyl-CoA + H+ + NADH in the cytosol. 3-hydroxyacyl-CoA dehydrogenase (3-oxododecanoyl-CoA) (EC 1.1.1.35), encoded by WP_026695198.1 or WP_051348623.1.
- 3-Oxooctadecanoyl-CoA + H+ + NADH ⇌ (S)-3-Hydroxyoctadecanoyl-CoA + NAD+ in the cytosol. 3-hydroxyacyl-CoA dehydrogenase (3-oxooctadecanoyl-CoA), peroxisomal (EC 1.1.1.35), encoded by WP_026693158.1 or WP_035324172.1 or WP_051348404.1.
- (S)-3-Hydroxyoctadecanoyl-CoA + NAD+ → 3-Oxooctadecanoyl-CoA + H+ + NADH in the cytosol. 3-hydroxyacyl-CoA dehydrogenase (3-oxooctadecanoyl-CoA) (EC 1.1.1.35), encoded by WP_026695198.1.

Genes: WP_026693159.1, WP_026694316.1, WP_026695965.1, WP_051348403.1, WP_026694573.1, WP_026694710.1, WP_026695782.1, WP_026693672.1, WP_026693673.1, WP_026694680.1, WP_026694849.1, WP_081415946.1, WP_026691897.1, WP_051348397.1, WP_026694875.1, WP_026695424.1, WP_026691822.1, WP_026695198.1, WP_026695728.1, WP_035324088.1, WP_026693717.1, WP_026695780.1, WP_026693158.1, WP_035324172.1, WP_051348404.1, WP_051348623.1, WP_026694572.1